# External stimuli response > pathogen > pattern-triggered immunity (PTI) network > nematode elicitor response

Organism: Oropetium thomaeum
Source: MapMan bin assignment (PLAZA 5.0)

External stimuli response > pathogen > pattern-triggered immunity (PTI) network > nematode elicitor response > receptor protein kinase (NILR) (1):
Ot_Chr7_gn37991

Identifier: 26.9.1.3
Parent bin: External stimuli response > pathogen > pattern-triggered immunity (PTI) network
Child terms with annotated genes: External stimuli response > pathogen > pattern-triggered immunity (PTI) network > nematode elicitor response > receptor protein kinase (NILR) (1)
